Organism: Acer truncatum
Source: MapMan bin assignment (PLAZA 5.0)

Genes assigned to this bin (2):
- Atru.chr11.2476
- Atru.chr11.2434

MapMan bin: RNA processing > RNA 3'-end processing > snRNA maturation > DSP snRNA processing complex > component DSP4
Identifier: 16.3.2.1.4
Parent bin: RNA processing > RNA 3'-end processing > snRNA maturation > DSP snRNA processing complex
